# Phenylalanine, tyrosine and tryptophan biosynthesis - Theileria parva
KEGG pathway tpv00400
Organism: Theileria parva (Eukaryotes > Protists > Alveolates > Apicomplexans)
The steps and any description are KEGG's general ones. This genome's genes are matched to them by orthology.
Class: Metabolism > Amino acid metabolism

Reactions:
* Phenylpyruvate <=> L-Phenylalanine. L-Phenylalanine + 2-Oxoglutarate <=> Phenylpyruvate + L-Glutamate (R00694, EC 2.6.1.1). Catalysed by aspartate aminotransferase, cytoplasmic: TP02_0046.
* 3-(4-Hydroxyphenyl)pyruvate <=> L-Tyrosine. L-Tyrosine + 2-Oxoglutarate <=> 3-(4-Hydroxyphenyl)pyruvate + L-Glutamate (R00734, EC 2.6.1.1). Catalysed by aspartate aminotransferase, cytoplasmic: TP02_0046.
